# Sphingolipid metabolism - Hymenobacter oligotrophus
KEGG pathway hyh00600
Organism: Hymenobacter oligotrophus (Prokaryotes > Bacteria > Bacteroidota > Hymenobacter)
Genes are placed on KEGG's reference pathway by orthology. The organism may not use every step.
Class: Metabolism > Lipid metabolism

Reactions
* Gangliotriaosylceramide-II3 sulfate => Lactosylceramide sulfate. Gangliotriaosylceramide-II3 sulfate + H2O <=> Lactosylceramide sulfate + N-Acetyl-D-galactosamine (R12963, EC 3.2.1.52). Catalysed by hexosaminidase: D3Y59_00440.
* Globoside => alpha-D-Galactosyl-(1->4)-beta-D-galactosyl-(1->4)-beta-D-glucosyl-(1<->1)-ceramide. alpha-D-Galactosyl-(1->4)-beta-D-galactosyl-(1->4)-beta-D-glucosyl-(1<->1)-ceramide + N-Acetyl-D-galactosamine <=> Globoside + H2O (R04184, EC 3.2.1.52). Catalysed by hexosaminidase: D3Y59_00440.
* N-Acetyl-D-galactosaminyl-(N-acetylneuraminyl)-D-galactosyl-D-glucosylceramide => GM3. N-Acetyl-D-galactosaminyl-(N-acetylneuraminyl)-D-galactosyl-D-glucosylceramide + H2O <=> GM3 + N-Acetyl-D-galactosamine (R04586, EC 3.2.1.52). Catalysed by hexosaminidase: D3Y59_00440.
* GA2 => Lactosylceramide. GA2 + H2O <=> Lactosylceramide + N-Acetyl-D-galactosamine (R03492, EC 3.2.1.52). Catalysed by hexosaminidase: D3Y59_00440.
